A KEGG organism pathway
Organism: Candidatus Comchoanobacter bicostacola (Prokaryotes > Bacteria > other Gammaproteobacteria > Comchoanobacter)
The steps and any description are KEGG's general ones. This genome's genes are matched to them by orthology.

[Reaction sequence 1 (genes listed for only part of it)]
Step 1: D-Fructose 6-phosphate + D-Glyceraldehyde 3-phosphate <=> D-Erythrose 4-phosphate + D-Xylulose 5-phosphate (R01067, EC 2.2.1.1). Catalysed by transketolase: MMH89_04665.
Step 2: D-Erythrose 4-phosphate + D-Fructose 6-phosphate <=> Sedoheptulose 7-phosphate + D-Glyceraldehyde 3-phosphate. Reaction R08575. No gene is listed for this step.
Step 3: Sedoheptulose 7-phosphate + D-Glyceraldehyde 3-phosphate <=> D-Ribose 5-phosphate + D-Xylulose 5-phosphate (R01641, EC 2.2.1.1). Catalysed by transketolase: MMH89_04665.
Step 4: D-Xylulose 5-phosphate <=> D-Ribulose 5-phosphate. Reaction R01529. No gene is listed for this step.
Step 5: D-Ribulose 5-phosphate <=> D-Ribose 5-phosphate. D-Ribose 5-phosphate <=> D-Ribulose 5-phosphate (R01056, EC 5.3.1.6). Catalysed by ribose 5-phosphate isomerase A: rpiA (MMH89_04635).

[Further reactions]
  D-Fructose 1,6-bisphosphate <=> D-Glyceraldehyde 3-phosphate. D-Fructose 1,6-bisphosphate <=> Glycerone phosphate + D-Glyceraldehyde 3-phosphate (R01068, EC 4.1.2.13). Catalysed by fructose-bisphosphate aldolase, class II: MMH89_04780.

Name of this pathway: Pentose phosphate pathway - Candidatus Comchoanobacter bicostacola
KEGG pathway gbac00030
Class: Metabolism > Carbohydrate metabolism
